# Glycine, serine and threonine metabolism - Sideroxydans sp. CL21
KEGG pathway side00260
Organism: Sideroxydans sp. CL21 (Prokaryotes > Bacteria > Pseudomonadota > Betaproteobacteria)
Genes are placed on KEGG's reference pathway by orthology. The organism may not use every step.
Class: Metabolism > Amino acid metabolism

Serine is derived from 3-phospho-D-glycerate, an intermediate of glycolysis, and glycine is derived from serine. Threonine is an essential amino acid, which animals cannot synthesize. In bacteria and plants, threonine is derived from aspartate.

## Threonine biosynthesis, aspartate => homoserine => threonine (module M00018, partly present)
(1) L-Aspartate => 4-Phospho-L-aspartate. Reaction R00480. No gene is listed for this step.
(2) 4-Phospho-L-aspartate => L-Aspartate 4-semialdehyde. Reaction R02291. No gene is listed for this step.
(3) L-Aspartate 4-semialdehyde <=> L-Homoserine. L-Homoserine + NAD+ <=> L-Aspartate 4-semialdehyde + NADH + H+ (R01773, EC 1.1.1.3). Catalysed by homoserine dehydrogenase: source:FIG (SIDCL21_0759). Alternatively: L-Homoserine + NADP+ <=> L-Aspartate 4-semialdehyde + NADPH + H+ (R01775, EC 1.1.1.3). Catalysed by homoserine dehydrogenase: source:FIG.
(4) L-Homoserine => O-Phospho-L-homoserine. ATP + L-Homoserine <=> ADP + O-Phospho-L-homoserine (R01771, EC 2.7.1.39). Catalysed by homoserine kinase type II: source:FIG (SIDCL21_0116).
(5) O-Phospho-L-homoserine => L-Threonine. O-Phospho-L-homoserine + H2O <=> L-Threonine + Orthophosphate (R01466, EC 4.2.3.1). Catalysed by threonine synthase: source:FIG (SIDCL21_0760).

## Serine biosynthesis, glycerate-3P => serine (module M00020, partly present)
(1) 3-Phospho-D-glycerate <=> 3-Phosphonooxypyruvate. 3-Phospho-D-glycerate + NAD+ <=> 3-Phosphonooxypyruvate + NADH + H+ (R01513, EC 1.1.1.95). Catalysed by D-3-phosphoglycerate dehydrogenase / 2-oxoglutarate reductase: source:FIG (SIDCL21_1298).
(2) 3-Phosphonooxypyruvate <=> O-Phospho-L-serine. Reaction R04173. No gene is listed for this step.
(3) O-Phospho-L-serine => L-Serine. O-Phospho-L-serine + H2O <=> L-Serine + Orthophosphate (R00582, EC 3.1.3.3). Catalysed by phosphoserine phosphatase: source:FIG (SIDCL21_0735).

## Glycine cleavage system (module M00621, partly present)
(1) Glycine + Lipoylprotein => [Protein]-S8-aminomethyldihydrolipoyllysine + CO2. Reaction R03425. No gene is listed for this step.
(2) [Protein]-S8-aminomethyldihydrolipoyllysine + Tetrahydrofolate <=> Dihydrolipoylprotein + 5,10-Methylenetetrahydrofolate + Ammonia (R04125, EC 2.1.2.10). Catalysed by glycine cleavage system T protein (aminomethyltransferase): source:FIG (SIDCL21_0098).
(3) Dihydrolipoylprotein => Lipoylprotein. Dihydrolipoylprotein + NAD+ <=> Lipoylprotein + NADH + H+ (R03815, EC 1.8.1.4). Catalysed by dihydrolipoyl dehydrogenase: source:FIG (SIDCL21_0535).
(4) From the substrate of step 2: Glycine + Tetrahydrofolate => Ammonia + 5,10-Methylenetetrahydrofolate. Glycine + Tetrahydrofolate + NAD+ <=> 5,10-Methylenetetrahydrofolate + Ammonia + CO2 + NADH + H+ (R01221, EC 1.4.1.27). Catalysed by dihydrolipoyl dehydrogenase: source:FIG; glycine cleavage system T protein (aminomethyltransferase): source:FIG; glycine cleavage system H protein: source:FIG (SIDCL21_0097).

## Further reactions
- Glycine <=> Glyoxylate. Glycine + 2-Oxoglutarate <=> Glyoxylate + L-Glutamate (R00372, EC 2.6.1.44). Catalysed by alanine-glyoxylate transaminase / serine-glyoxylate transaminase / serine-pyruvate transaminase: source:FIG (SIDCL21_0763).
- L-Serine <=> Hydroxypyruvate. L-Serine + Pyruvate <=> Hydroxypyruvate + L-Alanine (R00585, EC 2.6.1.51). Catalysed by alanine-glyoxylate transaminase / serine-glyoxylate transaminase / serine-pyruvate transaminase: source:FIG.
- L-Serine <=> Glycine. L-Serine + Glyoxylate <=> Hydroxypyruvate + Glycine (R00588, EC 2.6.1.45). Catalysed by alanine-glyoxylate transaminase / serine-glyoxylate transaminase / serine-pyruvate transaminase: source:FIG.
- D-Glycerate <=> Hydroxypyruvate. D-Glycerate + NAD+ <=> Hydroxypyruvate + NADH + H+ (R01388, EC 1.1.1.29). Catalysed by glycerate dehydrogenase: source:FIG (SIDCL21_0779).
- D-Glycerate => 2-Phospho-D-glycerate. D-Glycerate + ATP <=> 2-Phospho-D-glycerate + ADP (R08572, EC 2.7.1.165). Catalysed by glycerate 2-kinase: source:FIG (SIDCL21_0762).
